Galactose metabolism - Procambarus clarkii (red swamp crayfish)
KEGG pathway pcla00052
Organism: Procambarus clarkii (red swamp crayfish) (Eukaryotes > Animals > other Arthropods > Crustaceans)
Projected from a reference pathway through KEGG orthologs, so not all of it need apply to this organism.
Class: Metabolism > Carbohydrate metabolism

[Galactose degradation, Leloir pathway, galactose => alpha-D-glucose-1P (module M00632, complete in this genome)]
(1) D-Galactose <=> alpha-D-Galactose (R10619, EC 5.1.3.3). Catalysed by aldose 1-epimerase: 123770188.
(2) alpha-D-Galactose => alpha-D-Galactose 1-phosphate. ATP + alpha-D-Galactose <=> ADP + alpha-D-Galactose 1-phosphate (R01092, EC 2.7.1.6). Catalysed by galactokinase: 123774065.
(3) alpha-D-Galactose 1-phosphate + UDP-glucose <=> UDP-alpha-D-galactose + D-Glucose 1-phosphate. UDP-glucose + alpha-D-Galactose 1-phosphate <=> D-Glucose 1-phosphate + UDP-alpha-D-galactose (R00955, EC 2.7.7.12). Catalysed by UDPglucose--hexose-1-phosphate uridylyltransferase: Galt (123745683).
(4) UDP-alpha-D-galactose <=> UDP-glucose. UDP-glucose <=> UDP-alpha-D-galactose (R00291, EC 5.1.3.2). Catalysed by UDP-glucose 4-epimerase: Gale (123747104), 123766581.

[Further reactions]
D-Galactose <=> Galactitol. D-Galactose + NADH + H+ <=> Galactitol + NAD+ (R01093, EC 1.1.1.21). Catalysed by aldehyde reductase: 123764272.
D-Tagatose 6-phosphate <=> D-Tagatose 1,6-bisphosphate. D-Tagatose 6-phosphate + ATP <=> D-Tagatose 1,6-bisphosphate + ADP (R03236, EC 2.7.1.11). Catalysed by 6-phosphofructokinase 1: Pfk (123771962).
D-Tagatose 6-phosphate <=> D-Tagatose 1,6-bisphosphate. CTP + D-Tagatose 6-phosphate <=> CDP + D-Tagatose 1,6-bisphosphate (R03237, EC 2.7.1.11). Catalysed by 6-phosphofructokinase 1: Pfk.
D-Tagatose 6-phosphate <=> D-Tagatose 1,6-bisphosphate. UTP + D-Tagatose 6-phosphate <=> UDP + D-Tagatose 1,6-bisphosphate (R03238, EC 2.7.1.11). Catalysed by 6-phosphofructokinase 1: Pfk.
D-Tagatose 6-phosphate <=> D-Tagatose 1,6-bisphosphate. ITP + D-Tagatose 6-phosphate <=> IDP + D-Tagatose 1,6-bisphosphate (R03239, EC 2.7.1.11). Catalysed by 6-phosphofructokinase 1: Pfk.
D-Galactose <=> Galactitol. D-Galactose + NADPH + H+ <=> Galactitol + NADP+ (R01095, EC 1.1.1.21). Catalysed by aldehyde reductase: 123764272.
Lactose => alpha-D-Glucose + D-Galactose. Lactose + H2O <=> alpha-D-Glucose + D-Galactose (R01678, EC 3.2.1.23). Catalysed by beta-galactosidase: 123744885, 123770453.
alpha-D-Glucose <=> alpha-D-Glucose 6-phosphate. ATP + alpha-D-Glucose <=> ADP + alpha-D-Glucose 6-phosphate (R01786, EC 2.7.1.1). Catalysed by hexokinase: 123769781, Hex-A (123773392).
alpha-D-Glucose 6-phosphate <=> alpha-D-Glucose. alpha-D-Glucose 6-phosphate + H2O <=> alpha-D-Glucose + Orthophosphate (R01788, EC 3.1.3.9). Catalysed by glucose-6-phosphatase: 123746030.
Sucrose => D-Glucose + D-Fructose. Sucrose + H2O <=> D-Fructose + D-Glucose (R00801, EC 3.2.1.20). Catalysed by alpha-glucosidase: 123772675; maltase-glucoamylase: 123772770; lysosomal alpha-glucosidase: 123759401.
D-Glucose 1-phosphate <=> UDP-glucose. UTP + D-Glucose 1-phosphate <=> Diphosphate + UDP-glucose (R00289, EC 2.7.7.9). Catalysed by UTP--glucose-1-phosphate uridylyltransferase: 123745282.
D-Glucose 1-phosphate <=> alpha-D-Glucose 6-phosphate (R00959, EC 5.4.2.2). Catalysed by phosphoglucomutase: Pgm1 (123766138); phosphoglucomutase / phosphopentomutase: 123752156.

[Modules complete in this genome]
Galactose degradation, Leloir pathway, galactose => alpha-D-glucose-1P (M00632)
UDP-Gal biosynthesis, Gal => UDP-Gal (M00554)
